MapMan bin: Cellular respiration > oxidative phosphorylation > NADH dehydrogenase complex > non-core modules > component P1
Species: Populus trichocarpa
Database: MapMan bin assignment (PLAZA 5.0)
Identifier: 2.4.1.4.8
Parent bin: Cellular respiration > oxidative phosphorylation > NADH dehydrogenase complex > non-core modules

Genes assigned to this bin (2):
- LOC7496578 (uncharacterized LOC7496578)
- LOC18094511 (uncharacterized LOC18094511)
